Matrix metalloproteinases
Danio rerio pathway, WikiPathways WP129
This pathway was inferred from Homo sapiens pathway WP129.gpml (WP129_r136876) with a 87.0% conversion rate.
Classified as: cell-extracellular matrix signaling pathway; protein degradation pathway

Matrix metalloproteinases (MMPs) are zinc-dependent endopeptidases; other family members are adamalysins, serralysins, and astacins. The MMPs belong to a larger family of proteases known as the metzincin superfamily.
Collectively they are capable of degrading all kinds of extracellular matrix proteins, but also can process a number of bioactive molecules. They are known to be involved in the cleavage of cell surface receptors, the release of apoptotic ligands (such as the FAS ligand), and chemokine/cytokine in/activation. MMPs are also thought to play a major role on cell behaviors such as cell proliferation, migration (adhesion/dispersion), differentiation, angiogenesis, apoptosis and host defense.

Source: Wikipedia

Proteins on this pathway have targeted assays available via the CPTAC Assay Portal


Also drawn, without a connecting line: Enamelysin (hpxa); Membrane-type MMPs (mmp15b, mmp17b, mmp17a, CABZ01029422.1, mmp14a, mmp24); Potential Inducers of Transcription (bsg, tcf20, tnfb); Collagenases (MMP8, mmp30, mmp13a (mmp13a.1)); Other (MMP23B (mmp23ba), mmp30, mmp28, mmp19, mmp21, MMP23A); Stromelysins (mmp11b, mmp30); Gelatinases (mmp2, mmp9); Inhibitors (timp2b, TIMP1, TIMP3, timp4.3); Matrilysin (mmp20a, mmp30); Metalloelastase (mmp30)

Members (22): mmp23ba, mmp30, mmp2, mmp11b, mmp15b, mmp17b, mmp9, mmp28, timp2b, mmp20a, mmp17a, mmp19, bsg, CABZ01029422.1, tcf20, mmp14a, mmp21, hpxa, mmp24, tnfb, mmp13a.1, timp4.3

Diagram labels: Based on Vu & Werb (2000) Matrix metalloproteinases: effectors of development and normal physiology. Genes Dev 14:2123-2133
References:
- Vu TH et al. (2000) Matrix metalloproteinases: effectors of development and normal physiology. Genes Dev. PMID 10970876